Entner-Doudoroff pathway in Lacimicrobium alkaliphilum YelD216

Genome GCF_001466725.1 (Gammaproteobacteria); 1 of 1 orthologous groups present.

- Eda, 2-keto-3-deoxy-6-phosphogluconate aldolase (COG0800; EC 4.1.2.14): AT746_RS01700 (WP_062475575.1, 212 aa), AT746_RS08005 (WP_062478814.1, 217 aa)
